Glycerolipid metabolism - Oceanisphaera avium
KEGG pathway ocm00561
Organism: Oceanisphaera avium (Prokaryotes > Bacteria > other Gammaproteobacteria > Oceanisphaera)
Derived from the reference map by orthology, which does not show that the pathway is active here.
Class: Metabolism > Lipid metabolism

Reactions:
* 1-Acyl-sn-glycerol 3-phosphate => Phosphatidate. Phosphatidate + CoA <=> 1-Acyl-sn-glycerol 3-phosphate + Acyl-CoA (R02241, EC 2.3.1.51). Catalysed by 1-acyl-sn-glycerol-3-phosphate acyltransferase: CBP12_12375.
* Glycerol => sn-Glycerol 3-phosphate. ATP + Glycerol <=> ADP + sn-Glycerol 3-phosphate (R00847, EC 2.7.1.30). Catalysed by glycerol kinase: CBP12_03870.
* Acyl phosphate + sn-Glycerol 3-phosphate => 1-Acyl-sn-glycerol 3-phosphate. Acyl phosphate + sn-Glycerol 3-phosphate <=> 1-Acyl-sn-glycerol 3-phosphate + Orthophosphate (R12241, EC 2.3.1.275). Catalysed by acyl phosphate:glycerol-3-phosphate acyltransferase: CBP12_08385.
* D-Glycerate => 2-Phospho-D-glycerate. D-Glycerate + ATP <=> 2-Phospho-D-glycerate + ADP (R08572, EC 2.7.1.165). Catalysed by glycerate 2-kinase: CBP12_03255.
* Acyl-[acyl-carrier protein] => Acyl phosphate. Acyl-[acyl-carrier protein] + Orthophosphate <=> Acyl phosphate + Acyl-carrier protein (R12240, EC 2.3.1.274). Catalysed by phosphate acyltransferase: CBP12_03680.
